Exopolysaccharide biosynthesis - Staphylococcus saccharolyticus
KEGG pathway ssac00543
Organism: Staphylococcus saccharolyticus (Prokaryotes > Bacteria > Bacilli > Staphylococcus)
Genes are placed on KEGG's reference pathway by orthology. The organism may not use every step.
Class: Metabolism > Glycan biosynthesis and metabolism

Genes:
* I6I31_06480: undecaprenyl/decaprenyl-phosphate alpha-N-acetylglucosaminyl 1-phosphate transferase [K02851; EC 2.7.8.33, 2.7.8.35]
* icaD (I6I31_03360): intracellular adhesion protein D [K21461]
* I6I31_03105: serine acetyltransferase [K00640; EC 2.3.1.30]
* cysE (I6I31_05395): serine O-acetyltransferase [K00640; EC 2.3.1.30]
